One subsystem of EMBL GEMs Herpetosiphon geysericola DSM 7119, a genome-scale metabolic model of Herpetosiphon geysericola DSM 7119: 21 reactions and 17 genes.
The model file names no subsystems; reactions are grouped by the subsystem or pathway that their identifiers have in BiGG, VMH, KEGG or MetaCyc, so a group may be only a fragment of its pathway.

1. Adenylosuccinate synthase, EC 6.3.4.4
   L-Aspartate + GTP + IMP -> N6-(1,2-Dicarboxyethyl)-AMP + GDP + 2 H+ + Phosphate  (cytosol)
   Genes: WP_054535526.1

2. Adenylsuccinate lyase, EC 4.3.2.2
   N6-(1,2-Dicarboxyethyl)-AMP <-> AMP + Fumarate  (cytosol)
   Genes: WP_054535202.1

3. Adenylosuccinate lyase, EC 4.3.2.2
   (S)-2-[5-Amino-1-(5-phospho-D-ribosyl)imidazole-4-carboxamido]succinate <-> 5-Amino-1-(5-Phospho-D-ribosyl)imidazole-4-carboxamide + Fumarate  (cytosol)
   Genes: WP_054535202.1

4. Phosphoribosylaminoimidazolecarboxamide formyltransferase, EC 2.1.2.3
   10-Formyltetrahydrofolate + 5-Amino-1-(5-Phospho-D-ribosyl)imidazole-4-carboxamide <-> 5-Formamido-1-(5-phospho-D-ribosyl)imidazole-4-carboxamide + 5,6,7,8-Tetrahydrofolate  (cytosol)
   Genes: WP_054534203.1

5. IMP cyclohydrolase, EC 3.5.4.10
   H2O + IMP <-> 5-Formamido-1-(5-phospho-D-ribosyl)imidazole-4-carboxamide  (cytosol)
   Genes: WP_054534203.1

6. Phosphoribosylglycinamide formyltransferase, EC 2.1.2.2
   10-Formyltetrahydrofolate + N1-(5-Phospho-D-ribosyl)glycinamide <-> N2-Formyl-N1-(5-phospho-D-ribosyl)glycinamide + H+ + 5,6,7,8-Tetrahydrofolate  (cytosol)
   Genes: WP_054532927.1

7. Aspartate carbamoyltransferase, EC 2.1.3.2
   L-Aspartate + Carbamoyl phosphate -> N-Carbamoyl-L-aspartate + H+ + Phosphate  (cytosol)
   Genes: WP_054535823.1

8. Dihydroorotase, EC 3.5.2.3
   (S)-Dihydroorotate + H2O <-> N-Carbamoyl-L-aspartate + H+  (cytosol)
   Genes: WP_054535625.1

9. CTP synthase (glutamine), EC 6.3.4.2
   ATP + L-Glutamine + H2O + UTP -> ADP + CTP + L-Glutamate + 2 H+ + Phosphate  (cytosol)
   Genes: WP_054533836.1

10. Dihydoorotic acid dehydrogenase (quinone8)
   (S)-Dihydroorotate + Ubiquinone-8 -> Orotate + Ubiquinol-8  (cytosol)
   Genes: WP_054532810.1

11. Orotate phosphoribosyltransferase, EC 2.4.2.10
   Orotidine 5'-phosphate + Diphosphate <-> Orotate + 5-Phospho-alpha-D-ribose 1-diphosphate  (cytosol)
   Genes: WP_054533722.1

12. Glutamine phosphoribosyldiphosphate amidotransferase, EC 2.4.2.14
   L-Glutamine + H2O + 5-Phospho-alpha-D-ribose 1-diphosphate -> L-Glutamate + Diphosphate + 5-Phospho-beta-D-ribosylamine  (cytosol)
   Genes: WP_054535455.1

13. Phosphoribosylglycinamide synthase, EC 6.3.4.13
   ATP + Glycine + 5-Phospho-beta-D-ribosylamine <-> ADP + N1-(5-Phospho-D-ribosyl)glycinamide + H+ + Phosphate  (cytosol)
   Genes: WP_054532928.1 or WP_083469952.1

14. Dihydroorotic acid (menaquinone-8)
   (S)-Dihydroorotate + Menaquinone 8 -> Menaquinol 8 + Orotate  (cytosol)
   Genes: WP_054532810.1

15. Dihydoorotic acid dehydrogenase  irreversible, EC 1.3.99.11
   (S)-Dihydroorotate + O2 -> Hydrogen peroxide + Orotate  (cytosol)
   Genes: WP_054532810.1

16. IMP dehydrogenase, EC 1.1.1.205
   H2O + IMP + NAD+ -> H+ + NADH + Xanthosine 5'-phosphate  (cytosol)
   Genes: WP_083469776.1

17. GMP synthase, EC 6.3.5.2
   ATP + Ammonium + Xanthosine 5'-phosphate -> AMP + GMP + 2 H+ + Diphosphate  (cytosol)
   Genes: WP_054534943.1

18. GMP synthase, EC 6.3.5.2
   ATP + L-Glutamine + H2O + Xanthosine 5'-phosphate -> AMP + L-Glutamate + GMP + 2 H+ + Diphosphate  (cytosol)
   Genes: WP_054534943.1

19. Orotidine-5'-phosphate decarboxylase, EC 4.1.1.23
   H+ + Orotidine 5'-phosphate -> CO2 + UMP  (cytosol)
   Genes: WP_054533124.1

20. Phosphoribosylaminoimidazole synthase, EC 6.3.3.1
   ATP + 2-(Formamido)-N1-(5-phospho-D-ribosyl)acetamidine -> ADP + 5-amino-1-(5-phospho-D-ribosyl)imidazole + 2 H+ + Phosphate  (cytosol)
   Genes: WP_054535727.1

21. Phosphoribosylaminoimidazolesuccinocarboxamide synthase, EC 6.3.2.6
   5-amino-1-(5-phospho-D-ribosyl)imidazole-4-carboxylate + L-Aspartate + ATP -> (S)-2-[5-Amino-1-(5-phospho-D-ribosyl)imidazole-4-carboxamido]succinate + ADP + H+ + Phosphate  (cytosol)
   Genes: WP_054536550.1

Subsystem: Purine and Pyrimidine Biosynthesis